Organism: Streptomyces typhae. Proteins placed by automatic annotation (unreviewed entries).

Sub-pathway: XMP from IMP
Step 1 of 1: IMP dehydrogenase (EC 1.1.1.205). Genes: guaB (GPA10_02525, A0A6L6WMW8)
  IMP + NAD(+) + H2O = XMP + NADH + H(+) [RHEA:11708]

Pathway: XMP biosynthesis via de novo pathway (purine metabolism) in Streptomyces typhae.
